XMP biosynthesis via de novo pathway in Cuculus canorus

Class: Purine metabolism. Proteins placed by automatic annotation (unreviewed entries).

Sub-pathway: XMP from IMP
Step 1 of 1: IMP dehydrogenase (EC 1.1.1.205). Genes: N303_14513 (A0A091GD21)
  IMP + NAD(+) + H2O = XMP + NADH + H(+) [RHEA:11708]
